Tetrahydrofolate biosynthesis in Fervidobacterium pennivorans DSM 9078

Class: Cofactor biosynthesis. Proteins placed by automatic annotation (unreviewed entries).

Other members. Genes: Ferpe_2027 (H9UEY1)
